Protein sumoylation in Dicaeum eximium

Class: Protein modification. Proteins placed by automatic annotation (unreviewed entries).

Other members. Genes: Pias2_0 (DICEXI_R07168, A0A7K9JUR5), Nsmce2 (DICEXI_R07969, A0A7K9JX81), Pias2_2 (DICEXI_R05979, A0A7K9KAQ3)
